S100A14
Organism: Homo sapiens
Evidence: text mining, prediction, high-throughput screens or automatic expansion of pathway diagrams; not curated as such by hand
Identifier: Q9HCY8
Protein name: Protein S100-A14

Text-mined or predicted regulation:
1. Transcription factors without a cited paper, each regulates transcription of S100A14: ZNF263 [PAZAR, DoRothEA confidence D]